Arginine and proline metabolism in Clostridium amylolyticum DSM 21864
Subsystem of EMBL GEMs Clostridium amylolyticum DSM 21864, a genome-scale metabolic model of Clostridium amylolyticum DSM 21864. It holds 17 reactions and 15 genes.
The model file names no subsystems; reactions are grouped by the subsystem or pathway that their identifiers have in BiGG, VMH, KEGG or MetaCyc, so a group may be only a fragment of its pathway.

1. Adenosylmethionine decarboxylase (ADMDC), EC 4.1.1.50
   S-Adenosyl-L-methionine + H+ => S-Adenosylmethioninamine + CO2  (cytosol)
   Genes: WP_073011271.1

2. Spermidine synthase (SPMS), EC 2.5.1.16
   S-Adenosylmethioninamine + Putrescine => 5-Methylthioadenosine + H+ + Spermidine  (cytosol)
   Genes: WP_073004161.1 or WP_073009465.1

3. Methylthioadenosine nucleosidase (MTAN), EC 3.2.2.9
   5-Methylthioadenosine + H2O => 5-Methylthio-D-ribose + Adenine  (cytosol)
   Genes: WP_073011519.1 or WP_073012790.1

4. Arginine decarboxylase (ARGDC), EC 4.1.1.19
   L-Arginine + H+ => Agmatine + CO2  (cytosol)
   Genes: WP_073009075.1 or WP_073009496.1

5. Carbamoyl-phosphate synthase (glutamine-hydrolysing) (CBPS), EC 6.3.5.5
   2 ATP + L-Glutamine + H2O + Bicarbonate => 2 ADP + Carbamoyl phosphate + L-Glutamate + 2 H+ + Phosphate  (cytosol)
   Genes: WP_073005766.1 and WP_073005769.1

6. Ornithine carbamoyltransferase (OCBT), EC 2.1.3.3
   Carbamoyl phosphate + Ornithine <=> L-Citrulline + H+ + Phosphate  (cytosol)
   Genes: WP_073004132.1 or WP_073004719.1

7. Ornithine cyclodeaminase (ORNCD), EC 4.3.1.12
   Ornithine => Ammonium + L-Proline  (cytosol)
   Genes: WP_073006918.1

8. Ornithine Decarboxylase (ORNDC), EC 4.1.1.17
   H+ + Ornithine => CO2 + Putrescine  (cytosol)
   Genes: WP_073009075.1 or WP_073009496.1

9. Putrescine Transaminase (PTRCTA), EC 2.6.1.82
   2-Oxoglutarate + Putrescine => 4-Aminobutanal + L-Glutamate  (cytosol)

10. Aminobutyraldehyde dehydrogenase (ABUTD), EC 1.2.1.3
   4-Aminobutanal + H2O + NAD+ => 4-Aminobutanoate + 2 H+ + NADH  (cytosol)
   Genes: WP_073007741.1

11. 4-aminobutyrate transaminase (ABTA), EC 2.6.1.19
   4-Aminobutanoate + 2-Oxoglutarate => L-Glutamate + Succinic semialdehyde  (cytosol)

12. Succinate-semialdehyde dehydrogenase (NAD) (SSALx), EC 1.2.1.24
   H2O + NAD+ + Succinic semialdehyde => 2 H+ + NADH + Succinate  (cytosol)
   Genes: WP_073009039.1

13. Succinate-semialdehyde dehydrogenase (NADP) (SSALy), EC 1.2.1.79
   H2O + NADP+ + Succinic semialdehyde => 2 H+ + NADPH + Succinate  (cytosol)
   Genes: WP_073009039.1

14. Ornithine transaminase (ORNTA), EC 2.6.1.13
   2-Oxoglutarate + Ornithine => L-Glutamate + L-Glutamate 5-semialdehyde  (cytosol)

15. L-glutamate 5-semialdehyde dehydratase (spontaneous) (G5SADs)
   L-Glutamate 5-semialdehyde => 1-Pyrroline-5-carboxylate + H+ + H2O  (cytosol)
   Genes: none (spontaneous)

16. Pyrroline-5-carboxylate reductase (P5CR), EC 1.5.1.2
   1-Pyrroline-5-carboxylate + 2 H+ + NADPH => NADP+ + L-Proline  (cytosol)
   Genes: WP_083599823.1

17. Pyrroline-5-carboxylate reductase(nadh) (P5CRx), EC 1.5.99.8
   1-Pyrroline-5-carboxylate + 2 H+ + NADH => NAD+ + L-Proline  (cytosol)
   Genes: WP_083599823.1

Genes: WP_073007741.1, WP_073011271.1, WP_073009075.1, WP_073009496.1, WP_073005766.1, WP_073005769.1, WP_073011519.1, WP_073012790.1, WP_073004132.1, WP_073004719.1, WP_073006918.1, WP_083599823.1, WP_073004161.1, WP_073009465.1, WP_073009039.1